Organism: Noviherbaspirillum cavernae. Proteins placed by automatic annotation (unreviewed entries).

Sub-pathway: protein N(6)-(lipoyl)lysine from octanoyl-[acyl-carrier-protein]
Step 1 of 2: lipoyl(octanoyl) transferase (EC 2.3.1.181). Genes: lipB (D3870_01410, A0A418WXA1)
  octanoyl-[ACP] + L-lysyl-[protein] = N(6)-octanoyl-L-lysyl-[protein] + holo-[ACP] + H(+) [RHEA:17665]
Step 2 of 2: lipoyl synthase (EC 2.8.1.8). Genes: lipA (D3870_01405, A0A418WXN5), lipA (D3870_15480, A0A418X4A1)
  [[Fe-S] cluster scaffold protein carrying a second [4Fe-4S](2+) cluster] + N(6)-octanoyl-L-lysyl-[protein] + 2 oxidized [2Fe-2S]-[ferredoxin] + 2 S-adenosyl-L-methionine + 4 H(+) = [[Fe-S] cluster scaffold protein] + N(6)-[(R)-dihydrolipoyl]-L-lysyl-[protein] + 4 Fe(3+) + 2 hydrogen sulfide + 2 5'-deoxyadenosine + 2 L-methionine + 2 reduced [2Fe-2S]-[ferredoxin] [RHEA:16585]

Pathway: protein lipoylation via endogenous pathway (protein modification) in Noviherbaspirillum cavernae.
